A KEGG organism pathway
Organism: Providencia zhejiangensis (Prokaryotes > Bacteria > Enterobacteria > Providencia)
Genes are placed on KEGG's reference pathway by orthology. The organism may not use every step.
Only part of this genome's gene assignments is listed here.

Interactions and regulation (reference wiring, genes placed by orthology)
Key: -> activation, -| inhibition, => induced expression, =| repressed expression, --- binding, -+- dissociation, ..> indirect effect, -/- lost interaction, ... state change.
ACE2AM_13430 [ompF] -> beta-Lactam antibiotics
beta-Lactam antibiotics -| mrcA; mrdA; ftsI; the complex of ACE2AM_05635 [acrB] + ACE2AM_05640 [acrA] + tolC
beta-Lactam antibiotics -> oppB group (oppB, oppC, oppF, ACE2AM_09610 [oppD]) (indirect effect)
ampC -| beta-Lactam antibiotics
ACE2AM_19475 [blaOXA-10] -| beta-Lactam antibiotics

Genes
ampC (ACE2AM_01255): beta-lactamase class C [K01467; EC 3.5.2.6]
ACE2AM_05640: efflux RND transporter periplasmic adaptor subunit [K03585]
ftsI (ACE2AM_06400): cell division protein FtsI (penicillin-binding protein 3) [K03587; EC 3.4.16.4]
mrcA (ACE2AM_00415): penicillin-binding protein 1A [K05366; EC 2.4.99.28, 3.4.16.4]
mrdA (ACE2AM_14665): penicillin-binding protein 2 [K05515; EC 3.4.16.4]
ACE2AM_13430: porin [K09476]
oppF (ACE2AM_09615): oligopeptide transport system ATP-binding protein [K10823]
tolC (ACE2AM_01520): outer membrane protein [K12340]
tolC (ACE2AM_15680): outer membrane protein [K12340]
oppB (ACE2AM_09600): oligopeptide transport system permease protein [K15581]
oppC (ACE2AM_09605): oligopeptide transport system permease protein [K15582]
ACE2AM_09610: ABC transporter ATP-binding protein [K15583]
ACE2AM_05635: efflux RND transporter permease subunit [K18138]
ACE2AM_19475: beta-lactamase class D OXA-10 [K18792; EC 3.5.2.6]

The pathway described above: beta-Lactam resistance - Providencia zhejiangensis
KEGG pathway pzn01501
Class: Human Diseases > Drug resistance: antimicrobial
